7,8-dihydroneopterin triphosphate biosynthesis in Dokdonella immobilis

Class: Cofactor biosynthesis. Proteins placed by automatic annotation (unreviewed entries).

Sub-pathway: 7,8-dihydroneopterin triphosphate from GTP
Step 1 of 1: GTP cyclohydrolase I (EC 3.5.4.16). Genes: folE2 (SAMN05216289_105192, A0A1I4WN17), folE2 (SAMN05216289_12941, A0A1I4ZVL3), folE (SAMN05216289_1533, A0A1I5B6H9)
  GTP + H2O = 7,8-dihydroneopterin 3'-triphosphate + formate + H(+) [RHEA:17473]
